6-hydroxymethyl-dihydropterin diphosphate biosynthesis I

Organism: Humulus lupulus
Source: HopCyc enzyme list, placed on PMN pathways by enzyme name (computationally predicted pathway/genome database)

Identifier: PWY-6147
Pathway class: 6-Hydroxymethyl-Dihydropterin Diphosphate Biosynthesis
Evidence in the reference record: experimental

Summary (from the reference record of this pathway):
6-hydroxymethyl-dihydropterin diphosphate is the pterin precursor for the biosynthesis of several important cofactors, including tetrahydrofolate, methanopterin and sarcinapterin. This pterin is synthesized from GTP in a pathway that starts with GTP cyclohydrolase I, which converts GTP into 7,8-dihydroneopterin triphosphate. The triphosphate motif is removed by process that is still not completely understood, and the resulting 7,8-dihydro-D-neopterin is converted to 6-hydroxymethyl-7,8-dihydropterin by dihydroneopterin aldolase (FolB). In plants the pterin moiety is formed from GTP in the cytosol.

Reactions in order:
1. GTP + H2O => H+ + formate + 7,8-dihydroneopterin 3'-triphosphate (EC 3.5.4.16; GTP-CYCLOHYDRO-I-RXN)
   enzyme: GTP cyclohydrolase I, encoded by 002923F.G5
2. 7,8-dihydroneopterin 3'-triphosphate + H2O => H+ + 7,8-dihydroneopterin 3'-phosphate + diphosphate (EC 3.6.1.67; H2NEOPTERINP3PYROPHOSPHOHYDRO-RXN)
   no enzyme is linked to this step in the database
3. 7,8-dihydroneopterin 3'-phosphate + H2O => D-erythro-7,8-dihydroneopterin + phosphate (EC 3.6.1; DIHYDRONEOPTERIN-MONO-P-DEPHOS-RXN)
   no enzyme is linked to this step in the database
4. D-erythro-7,8-dihydroneopterin => glycolaldehyde + 6-(hydroxymethyl)-7,8-dihydropterin (EC 4.1.2.25; H2NEOPTERINALDOL-RXN)
   enzyme: dihydroneopterin aldolase, encoded by 001246F.G9
5. 6-(hydroxymethyl)-7,8-dihydropterin + ATP => H+ + (7,8-dihydropterin-6-yl)methyl diphosphate + AMP (EC 2.7.6.3; H2PTERIDINEPYROPHOSPHOKIN-RXN)
   enzyme: 2-amino-4-hydroxy-6-hydroxymethyldihydropteridine diphosphokinase, encoded by 001215F.G16

Genes (3): 002923F.G5, 001246F.G9, 001215F.G16
